Plant cellulose biosynthesis in Zizania palustris

Class: Glycan metabolism. Proteins placed by automatic annotation (unreviewed entries).

Member: cellulose synthase (UDP-forming) (EC 2.4.1.12). Genes: GUJ93_ZPchr0009g1840 (A0A8J5RAM1), GUJ93_ZPchr0003g18020 (A0A8J5S6H7), GUJ93_ZPchr0003g17593 (A0A8J5S8I4), GUJ93_ZPchr0002g23725 (A0A8J5SFG4), GUJ93_ZPchr0005g15220 (A0A8J5T572), GUJ93_ZPchr0269g2882 (A0A8J5UUC7), GUJ93_ZPchr0007g4515 (A0A8J5VUA5), GUJ93_ZPchr0010g9277 (A0A8J5W8M7), GUJ93_ZPchr0012g20564 (A0A8J5WJY6), GUJ93_ZPchr0013g35695 (A0A8J5X1K6), GUJ93_ZPchr0013g35912 (A0A8J5X1L1), GUJ93_ZPchr0013g36552 (A0A8J5X4J1)
  [(1->4)-beta-D-glucosyl](n) + UDP-alpha-D-glucose = [(1->4)-beta-D-glucosyl](n+1) + UDP + H(+) [RHEA:19929]
